A KEGG organism pathway
Organism: Clostridium novyi (Prokaryotes > Bacteria > Clostridia > Clostridium)
Projected from a reference pathway through KEGG orthologs, so not all of it need apply to this organism.

## Reactions
* 1-Phosphatidyl-D-myo-inositol => Inositol 1-phosphate. 1-Phosphatidyl-D-myo-inositol + H2O <=> Inositol 1-phosphate + 1,2-Diacyl-sn-glycerol (R03332, EC 3.1.4.3). Catalysed by phospholipase C: NT01CX_1638; phospholipase C / alpha-toxin: NT01CX_0979.
* Glycerone phosphate => D-Glyceraldehyde 3-phosphate. D-Glyceraldehyde 3-phosphate <=> Glycerone phosphate (R01015, EC 5.3.1.1). Catalysed by triosephosphate isomerase (TIM): tpiA (NT01CX_1412).

Name of this pathway: Inositol phosphate metabolism - Clostridium novyi
KEGG pathway cno00562
Class: Metabolism > Carbohydrate metabolism
